1-deoxy-D-xylulose 5-phosphate biosynthesis in Gloeothece verrucosa PCC 7822

Class: Metabolic intermediate biosynthesis. Proteins placed by automatic annotation (unreviewed entries).

Sub-pathway: 1-deoxy-D-xylulose 5-phosphate from D-glyceraldehyde 3-phosphate and pyruvate
Step 1 of 1: 1-deoxy-D-xylulose-5-phosphate synthase (EC 2.2.1.7). Genes: dxs (Cyan7822_0988, E0UDZ4)
  D-glyceraldehyde 3-phosphate + pyruvate + H(+) = 1-deoxy-D-xylulose 5-phosphate + CO2 [RHEA:12605]
